Ethanolamine degradation in Janthinobacterium agaricidamnosum

Class: Amine and polyamine degradation. Proteins placed by automatic annotation (unreviewed entries).

Member: ethanolamine ammonia-lyase (EC 4.3.1.7). Genes: eutB (D9M09_22105, A0A3G2EDZ7), eutC (D9M09_22100, A0A3G2EE02)
  ethanolamine = acetaldehyde + NH4(+) [RHEA:15313]
